A KEGG organism pathway
Organism: Anser cygnoides (swan goose) (Eukaryotes > Animals > Birds > Anseriformes)
Genes are placed on KEGG's reference pathway by orthology. The organism may not use every step.

Genes:
- CFTR (106042053): cystic fibrosis transmembrane conductance regulator [K05031; EC 5.6.1.6]
- ABCC8 (106033850): ATP-binding cassette subfamily C (CFTR/MRP) member 8 [K05032]
- ABCC9 (106038215): ATP-binding cassette subfamily C (CFTR/MRP) member 9 [K05033]
- ABCA1 (106040434): ATP-binding cassette, subfamily A (ABC1), member 1 [K05641]
- ABCA7 (106048214): ATP-binding cassette, subfamily A (ABC1), member 1 [K05641]
- ABCA2 (106037101): ATP-binding cassette, subfamily A (ABC1), member 2 [K05642]
- ABCA3 (106033397): ATP-binding cassette, subfamily A (ABC1), member 3 [K05643]
- ABCA4 (106039443): ATP-binding cassette, subfamily A (ABC1), member 4 [K05644]
- ABCA12 (106034506): ATP-binding cassette, subfamily A (ABC1), member 12 [K05646]
- ABCA13 (106036529): ATP binding cassette, subfamily A (ABC1), member 13 [K05647]
- ABCA5 (106034778): ATP-binding cassette, subfamily A (ABC1), member 5 [K05648]
- TAP1 (106029502): antigen peptide transporter 1 [K05653; EC 7.4.2.14]
- TAP2 (106029503): antigen peptide transporter 2 isoform X1 [K05654; EC 7.4.2.14]
- ABCB8 (106029719): ATP-binding cassette, subfamily B (MDR/TAP), member 8 [K05655]
- ABCB9 (106031160): ATP-binding cassette, subfamily B (MDR/TAP), member 9 [K05656]
- ABCB10 (106048816): ATP-binding cassette, subfamily B (MDR/TAP), member 10 [K05657]
- 106039651: LOW QUALITY PROTEIN: ATP-dependent translocase ABCB1-like [K05658; EC 7.6.2.2]
- 106039633: LOW QUALITY PROTEIN: ATP-dependent translocase ABCB1 [K05659; EC 7.6.2.2]
- ABCB5 (106030181): ATP-binding cassette, subfamily B (MDR/TAP), member 5 [K05660]
- ABCB6 (106039305): ATP-binding cassette, subfamily B (MDR/TAP), member 6 [K05661]
- ABCB7 (106038590): ATP-binding cassette, subfamily B (MDR/TAP), member 7 [K05662]
- ABCB11 (106029961): ATP-binding cassette, subfamily B (MDR/TAP), member 11 [K05664]
- 106033447: multidrug resistance-associated protein 1 isoform X3 [K05665; EC 7.6.2.3]
- ABCC2 (106045451): ATP-binding cassette, subfamily C (CFTR/MRP), member 2 [K05666]
- ABCC3 (106034795): ATP-binding cassette, subfamily C (CFTR/MRP), member 3 [K05667]
- ABCC5 (106049392): ATP-binding cassette, subfamily C (CFTR/MRP), member 5 [K05668]
- ABCC6 (106033455): ATP-binding cassette, subfamily C (CFTR/MRP), member 6 [K05669]
- 106040396: ATP-binding cassette, subfamily C (CFTR/MRP), member 13 [K05670]
- ABCC4 (106045351): ATP-binding cassette, subfamily C (CFTR/MRP), member 4 [K05673]
- ABCC10 (106029725): ATP-binding cassette, subfamily C (CFTR/MRP), member 10 [K05674]
- ABCD2 (106042019): ATP-binding cassette sub-family D member 2 [K05676; EC 7.6.2.4]
- ABCD3 (106039435): ATP-binding cassette sub-family D member 3 [K05677; EC 7.6.2.4]
- ABCD4 (106038855): lysosomal cobalamin transporter ABCD4 isoform X1 [K05678; EC 7.6.2.8]
- ABCG1 (106036120): ATP-binding cassette, subfamily G (WHITE), member 1 [K05679]
- ABCG4 (106039829): ATP-binding cassette, subfamily G (WHITE), member 4 [K05680]
- ABCG2 (106041929): broad substrate specificity ATP-binding cassette transporter ABCG2 isoform X1 [K05681]
- 106049164: broad substrate specificity ATP-binding cassette transporter ABCG2-like [K05681]
- ABCG5 (106031482): ATP-binding cassette, subfamily G (WHITE), member 5 (sterolin 1) [K05683]
- ABCG8 (106031481): ATP-binding cassette, subfamily G (WHITE), member 8 (sterolin 2) [K05684]
- DEFB1 (136790553): beta-defensin 1 [K23125]

This pathway is ABC transporters - Anser cygnoides (swan goose).
KEGG pathway acyg02010
Class: Environmental Information Processing > Membrane transport

The ATP-binding cassette (ABC) transporters form one of the largest known protein families, and are widespread in bacteria, archaea, and eukaryotes. They couple ATP hydrolysis to active transport of a wide variety of substrates such as ions, sugars, lipids, sterols, peptides, proteins, and drugs. The structure of a prokaryotic ABC transporter usually consists of three components; typically two integral membrane proteins each having six transmembrane segments, two peripheral proteins that bind and hydrolyze ATP, and a periplasmic (or lipoprotein) substrate-binding protein. Many of the genes for the three components form operons as in fact observed in many bacterial and archaeal genomes. On the other hand, in a typical eukaryotic ABC transporter, the membrane spanning protein and the ATP-binding protein are fused, forming a multi-domain protein with the membrane-spanning domain (MSD) and the nucleotide-binding domain (NBD).
